Peroxisome - Gardnerella piotii
KEGG pathway gpt04146
Organism: Gardnerella piotii (Prokaryotes > Bacteria > Actinomycetota > Gardnerella)
Genes are placed on KEGG's reference pathway by orthology. The organism may not use every step.
Only part of this genome's gene assignments is listed here.
Class: Cellular Processes > Transport and catabolism

Genes
K9E43_00320: AMP-dependent synthetase/ligase [K01897; EC 6.2.1.3]
